# Protein biosynthesis > ribosome biogenesis > rRNA biosynthesis > rRNA processing factor (RRP1)

Organism: Coffea canephora
Source: MapMan bin assignment (PLAZA 5.0)

Genes assigned to this bin (2):
- Cc00_g32040
- Cc06_g13120

Identifier: 17.1.1.5
Parent bin: Protein biosynthesis > ribosome biogenesis > rRNA biosynthesis
